EMBL GEMs Dehalococcoides mccartyi 195: Glycerophospholipid metabolism
Organism: Dehalococcoides mccartyi 195
65 reactions and 8 genes.
The model file names no subsystems; reactions are grouped by the subsystem or pathway that their identifiers have in BiGG, VMH, KEGG or MetaCyc, so a group may be only a fragment of its pathway.

1. Acyl-(acyl carrier protein):phosphate acyltransferase (C12:0)
   Dodecanoyl-ACP (n-C12:0ACP) + H+ + Phosphate → Acyl carrier protein + Dodecanoly-phosphate (n-C12:0)  (cytosol)
   Genes: plsX [WP_010936320_1]

2. Acyl-phosphate:glycerol-3-phosphate acyltransferase (C12:0)
   Dodecanoly-phosphate (n-C12:0) + Glycerol 3-phosphate → 1-dodecanoyl-sn-glycerol 3-phosphate + H+ + Phosphate  (cytosol)
   Genes: plsY [WP_010937082_1] or DET_RS08590 [WP_010937125_1]

3. 1-tetradecanoyl-sn-glycerol 3-phosphate O-acyltransferase (n-C12:0), EC 2.3.1.51
   1-dodecanoyl-sn-glycerol 3-phosphate + Dodecanoyl-ACP (n-C12:0ACP) → Acyl carrier protein + 1,2-didodecanoyl-sn-glycerol 3-phosphate  (cytosol)

4. CDP-diacylglycerol synthetase (n-C12:0), EC 2.7.7.41
   CTP + H+ + 1,2-didodecanoyl-sn-glycerol 3-phosphate → CDP-1,2-didodecanoylglycerol + Diphosphate  (cytosol)
   Genes: DET_RS02070 [WP_010936151_1]

5. Phosphatidylserine syntase (n-C12:0), EC 2.7.8.8
   CDP-1,2-didodecanoylglycerol + L-Serine → CMP + H+ + Phosphatidylserine (didodecanoyl, n-C12:0)  (cytosol)

6. Phosphatidylserine decarboxylase (n-C12:0), EC 4.1.1.65
   H+ + Phosphatidylserine (didodecanoyl, n-C12:0) → CO2 + Phosphatidylethanolamine (didodecanoyl, n-C12:0)  (cytosol)

7. Acyl-(acyl carrier protein):phosphate acyltransferase (C14:0)
   H+ + Myristoyl-ACP (n-C14:0ACP) + Phosphate → Acyl carrier protein + Tetradecanoyl-phosphate (n-C14:0)  (cytosol)
   Genes: plsX [WP_010936320_1]

8. Acylphosphatase (C14:0)
   H2O + Tetradecanoyl-phosphate (n-C14:0) → 2 H+ + Phosphate + Tetradecanoate (n-C14:0)  (cytosol)
   Genes: DET_RS05315 [WP_010936722_1]

9. 2-acyl-glycerophospho-ethanolamine acyltransferase (n-C14:0)
   2-Acyl-sn-glycero-3-phosphoethanolamine (n-C14:0) + ATP + Tetradecanoate (n-C14:0) → AMP + Phosphatidylethanolamine (ditetradecanoyl, n-C14:0) + Diphosphate  (cytosol)

10. 2-acyl-glycerophospho-glycerol acyltransferase (n-C14:0)
   2-Acyl-sn-glycero-3-phosphoglycerol (n-C14:0) + ATP + Tetradecanoate (n-C14:0) → AMP + Phosphatidylglycerol (ditetradecanoyl, n-C14:0) + Diphosphate  (cytosol)

11. Acyl-(acyl carrier protein):phosphate acyltransferase (C14:1)
   H+ + Phosphate + Cis-tetradec-7-enoyl-[acyl-carrier protein] (n-C14:1) → Acyl carrier protein + Tetradecanoyl-phosphate (n-C14:1)  (cytosol)
   Genes: plsX [WP_010936320_1]

12. Acyl-phosphate:glycerol-3-phosphate acyltransferase (C14:1)
   Glycerol 3-phosphate + Tetradecanoyl-phosphate (n-C14:1) → 1-tetradec-7-enoyl-sn-glycerol 3-phosphate + H+ + Phosphate  (cytosol)
   Genes: plsY [WP_010937082_1] or DET_RS08590 [WP_010937125_1]

13. 1-tetradec-7-enoyl-sn-glycerol 3-phosphate O-acyltransferase (n-C14:1), EC 2.3.1.51
   1-tetradec-7-enoyl-sn-glycerol 3-phosphate + Cis-tetradec-7-enoyl-[acyl-carrier protein] (n-C14:1) → Acyl carrier protein + 1,2-ditetradec-7-enoyl-sn-glycerol 3-phosphate  (cytosol)

14. CDP-diacylglycerol synthetase (n-C14:1), EC 2.7.7.41
   CTP + H+ + 1,2-ditetradec-7-enoyl-sn-glycerol 3-phosphate → CDP-1,2-ditetradec-7-enoylglycerol + Diphosphate  (cytosol)
   Genes: DET_RS02070 [WP_010936151_1]

15. Phosphatidylserine syntase (n-C14:1)
   CDP-1,2-ditetradec-7-enoylglycerol + L-Serine → CMP + H+ + Phosphatidylserine (ditetradec-7-enoyl, n-C14:1)  (cytosol)

16. Phosphatidylserine decarboxylase (n-C14:1)
   H+ + Phosphatidylserine (ditetradec-7-enoyl, n-C14:1) → CO2 + Phosphatidylethanolamine (ditetradec-7-enoyl, n-C14:1)  (cytosol)

17. Acyl-(acyl carrier protein):phosphate acyltransferase (C16:0)
   H+ + Palmitoyl-ACP (n-C16:0ACP) + Phosphate → Acyl carrier protein + Hexadecanoyl-phosphate (n-C16:0)  (cytosol)
   Genes: plsX [WP_010936320_1]

18. Acylphosphatase (C16:0)
   H2O + Hexadecanoyl-phosphate (n-C16:0) → 2 H+ + Hexadecanoate (n-C16:0) + Phosphate  (cytosol)
   Genes: DET_RS05315 [WP_010936722_1]

19. 2-acyl-glycerophospho-ethanolamine acyltransferase (n-C16:0), EC 2.3.1.40
   2-Acyl-sn-glycero-3-phosphoethanolamine (n-C16:0) + ATP + Hexadecanoate (n-C16:0) → AMP + Phosphatidylethanolamine (dihexadecanoyl, n-C16:0) + Diphosphate  (cytosol)

20. 2-acyl-glycerophospho-glycerol acyltransferase (n-C16:0)
   2-Acyl-sn-glycero-3-phosphoglycerol (n-C16:0) + ATP + Hexadecanoate (n-C16:0) → AMP + Phosphatidylglycerol (dihexadecanoyl, n-C16:0) + Diphosphate  (cytosol)

21. Acyl-(acyl carrier protein):phosphate acyltransferase (C16:1)
   H+ + Cis-hexadec-9-enoyl-[acyl-carrier protein] (n-C16:1) + Phosphate → Acyl carrier protein + Hexadecanoyl-phosphate (n-C16:1)  (cytosol)
   Genes: plsX [WP_010936320_1]

22. Acylphosphatase (C16:1)
   H2O + Hexadecanoyl-phosphate (n-C16:1) → 2 H+ + Hexadecenoate (n-C16:1) + Phosphate  (cytosol)
   Genes: DET_RS05315 [WP_010936722_1]

23. Acyl-(acyl carrier protein):phosphate acyltransferase (C18:0)
   H+ + Octadecanoyl-ACP (n-C18:0ACP) + Phosphate → Acyl carrier protein + Octadecanoyl-phosphate (n-C18:0)  (cytosol)
   Genes: plsX [WP_010936320_1]

24. Acylphosphatase (C18:0)
   H2O + Octadecanoyl-phosphate (n-C18:0) → 2 H+ + Octadecanoate (n-C18:0) + Phosphate  (cytosol)
   Genes: DET_RS05315 [WP_010936722_1]

25. 2-acyl-glycerophospho-ethanolamine acyltransferase (n-C18:0), EC 2.3.1.40
   2-Acyl-sn-glycero-3-phosphoethanolamine (n-C18:0) + ATP + Octadecanoate (n-C18:0) → AMP + Phosphatidylethanolamine (dioctadecanoyl, n-C18:0) + Diphosphate  (cytosol)

26. Acyl-(acyl carrier protein):phosphate acyltransferase (C18:1)
   H+ + Cis-octadec-11-enoyl-[acyl-carrier protein] (n-C18:1) + Phosphate → Acyl carrier protein + Octadecanoyl-phosphate (n-C18:1)  (cytosol)
   Genes: plsX [WP_010936320_1]

27. Acylphosphatase (C18:1)
   H2O + Octadecanoyl-phosphate (n-C18:1) → 2 H+ + Octadecenoate (n-C18:1) + Phosphate  (cytosol)
   Genes: DET_RS05315 [WP_010936722_1]

28. 2-acyl-glycerophospho-ethanolamine acyltransferase (n-C18:1)
   2-Acyl-sn-glycero-3-phosphoethanolamine (n-C18:1) + ATP + Octadecenoate (n-C18:1) → AMP + Phosphatidylethanolamine (dioctadec-11-enoyl, n-C18:1) + Diphosphate  (cytosol)

29. 2-acyl-glycerophospho-glycerol acyltransferase (n-C18:1)
   2-Acyl-sn-glycero-3-phosphoglycerol (n-C18:1) + ATP + Octadecenoate (n-C18:1) → AMP + Phosphatidylglycerol (dioctadec-11-enoyl, n-C18:1) + Diphosphate  (cytosol)

30. Diacylglycerol kinase (n-C12:0)
   1,2-Diacyl-sn-glycerol (didodecanoyl, n-C12:0) + ATP → ADP + H+ + 1,2-didodecanoyl-sn-glycerol 3-phosphate  (cytosol)
   Genes: DET_RS02275 [WP_010936192_1]

31. Diacylglycerol kinase (n-C14:0)
   1,2-Diacyl-sn-glycerol (ditetradecanoyl, n-C14:0) + ATP → ADP + H+ + 1,2-ditetradecanoyl-sn-glycerol 3-phosphate  (cytosol)
   Genes: DET_RS02275 [WP_010936192_1]

32. CDP-diacylglycerol synthetase (n-C14:0), EC 2.7.7.41
   CTP + H+ + 1,2-ditetradecanoyl-sn-glycerol 3-phosphate → CDP-1,2-ditetradecanoylglycerol + Diphosphate  (cytosol)
   Genes: DET_RS02070 [WP_010936151_1]

33. CDP-Diacylglycerol pyrophostatase (n-C14:0), EC 3.6.1.26
   CDP-1,2-ditetradecanoylglycerol + H2O → CMP + 2 H+ + 1,2-ditetradecanoyl-sn-glycerol 3-phosphate  (cytosol)

34. Diacylglycerol kinase (n-C14:1)
   1,2-Diacyl-sn-glycerol (ditetradec-7-enoyl, n-C14:1) + ATP → ADP + H+ + 1,2-ditetradec-7-enoyl-sn-glycerol 3-phosphate  (cytosol)
   Genes: DET_RS02275 [WP_010936192_1]

35. Diacylglycerol kinase (n-C16:0), EC 2.7.1.107
   1,2-Diacyl-sn-glycerol (dihexadecanoyl, n-C16:0) + ATP → ADP + H+ + 1,2-dihexadecanoyl-sn-glycerol 3-phosphate  (cytosol)
   Genes: DET_RS02275 [WP_010936192_1]

36. CDP-diacylglycerol synthetase (n-C16:0), EC 2.7.7.41
   CTP + H+ + 1,2-dihexadecanoyl-sn-glycerol 3-phosphate → CDP-1,2-dihexadecanoylglycerol + Diphosphate  (cytosol)
   Genes: DET_RS02070 [WP_010936151_1]

37. CDPPT160
   CDP-1,2-dihexadecanoylglycerol + Myo-Inositol → CMP + H+ + Phosphatidyl 1D myo inositol  (cytosol)
   Genes: DET_RS05080 [WP_010936679_1]

38. Diacylglycerol kinase (n-C18:1)
   1,2-Diacyl-sn-glycerol (dioctadec-11-enoyl, n-C18:1) + ATP → ADP + H+ + 1,2-dioctadec-11-enoyl-sn-glycerol 3-phosphate  (cytosol)
   Genes: DET_RS02275 [WP_010936192_1]

39. CDP-diacylglycerol synthetase (n-C18:1), EC 2.7.7.41
   CTP + H+ + 1,2-dioctadec-11-enoyl-sn-glycerol 3-phosphate → CDP-1,2-dioctadec-11-enoylglycerol + Diphosphate  (cytosol)
   Genes: DET_RS02070 [WP_010936151_1]

40. CDP-Diacylglycerol pyrophostatase (n-C18:1), EC 3.6.1.26
   CDP-1,2-dioctadec-11-enoylglycerol + H2O → CMP + 2 H+ + 1,2-dioctadec-11-enoyl-sn-glycerol 3-phosphate  (cytosol)

41. Lysophospholipase L2 (2-acylglycerophosphoethanolamine, n-C12:0)
   2-Acyl-sn-glycero-3-phosphoethanolamine (n-C12:0) + H2O → Dodecanoate (n-C12:0) + Sn-Glycero-3-phosphoethanolamine + H+  (cytosol)

42. 2-acyl-glycerophospho-glycerol acyltransferase (n-C12:0)
   2-Acyl-sn-glycero-3-phosphoglycerol (n-C12:0) + ATP + Dodecanoate (n-C12:0) → AMP + Phosphatidylglycerol (didodecanoyl, n-C12:0) + Diphosphate  (cytosol)

43. Glycerophosphodiester phosphodiesterase (Glycerophosphoethanolamine), EC 3.1.4.46
   Sn-Glycero-3-phosphoethanolamine + H2O → Ethanolamine + Glycerol 3-phosphate + H+  (cytosol)

44. Glycerol-3-phosphate dehydrogenase (NAD), EC 1.1.1.94
   Glycerol 3-phosphate + NAD+ ⇌ Dihydroxyacetone phosphate + H+ + NADH  (cytosol)
   Genes: DET_RS07155 [WP_010937083_1]

45. Lysophospholipase L2 (2-acylglycerophosphoethanolamine, n-C14:1)
   2-Acyl-sn-glycero-3-phosphoethanolamine (n-C14:1) + H2O → Sn-Glycero-3-phosphoethanolamine + H+ + Tetradecenoate (n-C14:1)  (cytosol)

46. Phosphatidate phosphatase (periplasmic, n-C12:0)
   H2O + 1,2-didodecanoyl-sn-glycerol 3-phosphate → 1,2-Diacyl-sn-glycerol (didodecanoyl, n-C12:0) + Phosphate  (periplasm)

47. Phosphatidate phosphatase (periplasmic, n-C14:0)
   H2O + 1,2-ditetradecanoyl-sn-glycerol 3-phosphate → 1,2-Diacyl-sn-glycerol (ditetradecanoyl, n-C14:0) + Phosphate  (periplasm)

48. Phosphatidate phosphatase (periplasmic, n-C14:1)
   H2O + 1,2-ditetradec-7-enoyl-sn-glycerol 3-phosphate → 1,2-Diacyl-sn-glycerol (ditetradec-7-enoyl, n-C14:1) + Phosphate  (periplasm)

49. Phosphatidate phosphatase (periplasmic, n-C16:0), EC 3.1.3.4
   H2O + 1,2-dihexadecanoyl-sn-glycerol 3-phosphate → 1,2-Diacyl-sn-glycerol (dihexadecanoyl, n-C16:0) + Phosphate  (periplasm)

50. Phosphatidate phosphatase (periplasmic, n-C18:1)
   H2O + 1,2-dioctadec-11-enoyl-sn-glycerol 3-phosphate → 1,2-Diacyl-sn-glycerol (dioctadec-11-enoyl, n-C18:1) + Phosphate  (periplasm)

51. Phospholipase A1 (phosphatidylethanolamine, n-C12:0) (periplasm)
   H2O + Phosphatidylethanolamine (didodecanoyl, n-C12:0) → 2-Acyl-sn-glycero-3-phosphoethanolamine (n-C12:0) + Dodecanoate (n-C12:0) + H+  (periplasm)

52. Phospholipase A1 (phosphatidylethanolamine, n-C14:0) (periplasm)
   H2O + Phosphatidylethanolamine (ditetradecanoyl, n-C14:0) → 2-Acyl-sn-glycero-3-phosphoethanolamine (n-C14:0) + H+ + Tetradecanoate (n-C14:0)  (periplasm)

53. Phospholipase A1 (phosphatidylethanolamine, n-C14:1) (periplasm)
   H2O + Phosphatidylethanolamine (ditetradec-7-enoyl, n-C14:1) → 2-Acyl-sn-glycero-3-phosphoethanolamine (n-C14:1) + H+ + Tetradecenoate (n-C14:1)  (periplasm)

54. Phospholipase A1 (phosphatidylethanolamine, n-C16:0) (periplasm), EC 3.1.1.32
   H2O + Phosphatidylethanolamine (dihexadecanoyl, n-C16:0) → 2-Acyl-sn-glycero-3-phosphoethanolamine (n-C16:0) + H+ + Hexadecanoate (n-C16:0)  (periplasm)

55. Phospholipase A1 (phosphatidylethanolamine, n-C18:0) (periplasm), EC 3.1.1.32
   H2O + Phosphatidylethanolamine (dioctadecanoyl, n-C18:0) → 2-Acyl-sn-glycero-3-phosphoethanolamine (n-C18:0) + H+ + Octadecanoate (n-C18:0)  (periplasm)

56. Phospholipase A1 (phosphatidylethanolamine, n-C18:1) (periplasm)
   H2O + Phosphatidylethanolamine (dioctadec-11-enoyl, n-C18:1) → 2-Acyl-sn-glycero-3-phosphoethanolamine (n-C18:1) + H+ + Octadecenoate (n-C18:1)  (periplasm)

57. Phospholipase A1 (phosphatidylglycerol, n-C12:0) (periplasm)
   H2O + Phosphatidylglycerol (didodecanoyl, n-C12:0) → 2-Acyl-sn-glycero-3-phosphoglycerol (n-C12:0) + Dodecanoate (n-C12:0) + H+  (periplasm)

58. Phospholipase A1 (phosphatidylglycerol, n-C14:0) (periplasm)
   H2O + Phosphatidylglycerol (ditetradecanoyl, n-C14:0) → 2-Acyl-sn-glycero-3-phosphoglycerol (n-C14:0) + H+ + Tetradecanoate (n-C14:0)  (periplasm)

59. Phospholipase A1 (phosphatidylglycerol, n-C16:0) (periplasm)
   H2O + Phosphatidylglycerol (dihexadecanoyl, n-C16:0) → 2-Acyl-sn-glycero-3-phosphoglycerol (n-C16:0) + H+ + Hexadecanoate (n-C16:0)  (periplasm)

60. Phospholipase A1 (phosphatidylglycerol, n-C18:1) (periplasm)
   H2O + Phosphatidylglycerol (dioctadec-11-enoyl, n-C18:1) → 2-Acyl-sn-glycero-3-phosphoglycerol (n-C18:1) + H+ + Octadecenoate (n-C18:1)  (periplasm)

61. Sulfite reductase
   5 H+ + 3 NADH + Sulfite → 3 H2O + Hydrogen sulfide + 3 NAD+  (cytosol)

62. Diacylglycerol kinase (n-C16:1)
   1,2-Diacyl-sn-glycerol (dihexadec-9-enoyl, n-C16:1) + ATP → ADP + H+ + 1,2-dihexadec-9-enoyl-sn-glycerol 3-phosphate  (cytosol)
   Genes: DET_RS02275 [WP_010936192_1]

63. Phosphatidate phosphatase (n-C16:1)
   H2O + 1,2-dihexadec-9-enoyl-sn-glycerol 3-phosphate → 1,2-Diacyl-sn-glycerol (dihexadec-9-enoyl, n-C16:1) + Phosphate  (cytosol)

64. Diacylglycerol kinase (n-C18:0)
   1,2-Diacyl-sn-glycerol (dioctadecanoyl, n-C18:0) + ATP → ADP + H+ + 1,2-dioctadecanoyl-sn-glycerol 3-phosphate  (cytosol)
   Genes: DET_RS02275 [WP_010936192_1]

65. Phosphatidate phosphatase (n-C18:0)
   H2O + 1,2-dioctadecanoyl-sn-glycerol 3-phosphate → 1,2-Diacyl-sn-glycerol (dioctadecanoyl, n-C18:0) + Phosphate  (cytosol)